Organism: Cuniculiplasma divulgatum. Proteins placed by automatic annotation (unreviewed entries).

Sub-pathway: CoA from (R)-pantothenate
Step 1 of 5: pantothenate kinase (EC 2.7.1.33). Genes: CPM_1817 (A0A1N5WKW9)
  (R)-pantothenate + ATP = (R)-4'-phosphopantothenate + ADP + H(+) [RHEA:16373]

Not placed at a step:
Member: GTP-dependent dephospho-CoA kinase (EC 2.7.1.237). Genes: CPM_1268 (A0A1R4A7Z6)
  3'-dephospho-CoA + GTP = GDP + CoA + H(+) [RHEA:61156]

Pathway: coenzyme A biosynthesis (cofactor biosynthesis) in Cuniculiplasma divulgatum.
